Glyoxylate and dicarboxylate metabolism in Lactobacillus kitasatonis
Subsystem of Lactobacillus_kitasatonis_MAG_01_testmultiplegenomes (TheMEMOLab/SalmonMicrobialGenomeAtlas_SMGA), a genome-scale metabolic model of Lactobacillus kitasatonis. It holds 5 reactions and 6 genes.

1. Formyl-CoA transferase
   formyl-CoA(4-) + proton + oxalate(2-) => Formate + oxalyl-CoA  (cytosol)
   Genes: Lactobacillus_kitasatonis_MAG_01__testmultiplegenomes.RAST.CDS.1133 or Lactobacillus_kitasatonis_MAG_01__testmultiplegenomes.RAST.CDS.1132

2. Glycolate dehydrogenase (NAD), EC 1.1.1.26, 1.1.1.29, 1.1.1.79
   glyoxylate + proton + Nicotinamide adenine dinucleotide - reduced => glycolate + Nicotinamide adenine dinucleotide  (cytosol)
   Genes: Lactobacillus_kitasatonis_MAG_01__testmultiplegenomes.RAST.CDS.429 or Lactobacillus_kitasatonis_MAG_01__testmultiplegenomes.RAST.CDS.428 or Lactobacillus_kitasatonis_MAG_01__testmultiplegenomes.RAST.CDS.430

3. Glycolate Dehydrogenase (NADP), EC 1.1.1.79
   glyoxylate + proton + Nicotinamide adenine dinucleotide phosphate - reduced => glycolate + Nicotinamide adenine dinucleotide phosphate  (cytosol)
   Genes: (Lactobacillus_kitasatonis_MAG_01__testmultiplegenomes.RAST.CDS.429 or Lactobacillus_kitasatonis_MAG_01__testmultiplegenomes.RAST.CDS.428 or Lactobacillus_kitasatonis_MAG_01__testmultiplegenomes.RAST.CDS.430) or (Lactobacillus_kitasatonis_MAG_01__testmultiplegenomes.RAST.CDS.429 or Lactobacillus_kitasatonis_MAG_01__testmultiplegenomes.RAST.CDS.428 or Lactobacillus_kitasatonis_MAG_01__testmultiplegenomes.RAST.CDS.430)

4. tartronate semialdehyde reductase irreversible
   2-Hydroxy-3-oxopropanoate + proton + Nicotinamide adenine dinucleotide - reduced => D-glycerate + Nicotinamide adenine dinucleotide  (cytosol)
   Genes: Lactobacillus_kitasatonis_MAG_01__testmultiplegenomes.RAST.CDS.746

5. tartronate semialdehyde reductase, NADP
   2-Hydroxy-3-oxopropanoate + proton + Nicotinamide adenine dinucleotide phosphate - reduced <=> D-glycerate + Nicotinamide adenine dinucleotide phosphate  (cytosol)
   Genes: Lactobacillus_kitasatonis_MAG_01__testmultiplegenomes.RAST.CDS.746

Genes: Lactobacillus_kitasatonis_MAG_01__testmultiplegenomes.RAST.CDS.1133, Lactobacillus_kitasatonis_MAG_01__testmultiplegenomes.RAST.CDS.1132, Lactobacillus_kitasatonis_MAG_01__testmultiplegenomes.RAST.CDS.429, Lactobacillus_kitasatonis_MAG_01__testmultiplegenomes.RAST.CDS.428, Lactobacillus_kitasatonis_MAG_01__testmultiplegenomes.RAST.CDS.430, Lactobacillus_kitasatonis_MAG_01__testmultiplegenomes.RAST.CDS.746